L-phenylalanine biosynthesis in Tolypocladium paradoxum

Class: Amino-acid biosynthesis. Proteins placed by automatic annotation (unreviewed entries).

Sub-pathway: phenylpyruvate from prephenate
Step 1 of 1: prephenate dehydratase (EC 4.2.1.51). Genes: TPAR_00663 (A0A2S4L9P6)
  prephenate + H(+) = 3-phenylpyruvate + CO2 + H2O [RHEA:21648]
